Oxidative phosphorylation in Micromonospora pallida

Class: Energy metabolism. Proteins placed by automatic annotation (unreviewed entries).

Member: cytochrome-c oxidase (EC 7.1.1.9). Genes: GA0074692_1330 (A0A1C6RYK4), GA0074692_2309 (A0A1C6SCX9), GA0074692_3912 (A0A1C6T066)
  4 Fe(II)-[cytochrome c] + O2 + 8 H(+)(in) = 4 Fe(III)-[cytochrome c] + 2 H2O + 4 H(+)(out) [RHEA:11436]
